MapMan bin: Protein modification > phosphorylation > TTK kinase
Species: Arabidopsis thaliana
Database: MapMan bin assignment (Mercator4 X4, Ensembl Plants 39)
Identifier: 18.8.18
Parent bin: Protein modification > phosphorylation

Genes assigned to this bin (1):
- PPK1 (putative protein kinase 1)
